Vancomycin resistance - Marinobacter sp. JH2
KEGG pathway marj01502
Organism: Marinobacter sp. JH2 (Prokaryotes > Bacteria > other Gammaproteobacteria > Marinobacter)
Projected from a reference pathway through KEGG orthologs, so not all of it need apply to this organism.
Class: Human Diseases > Drug resistance: antimicrobial

[Genes]
- ddl (MARI_21410): D-alanine--D-alanine ligase [K01921; EC 6.3.2.4]
- alr (MARI_20710): alanine racemase, biosynthetic [K01775; EC 5.1.1.1]
- murF (MARI_21470): UDP-N-acetylmuramoyl-tripeptide--D-alanyl-D-alanine ligase [K01929; EC 6.3.2.10]
- mraY (MARI_21460): phospho-N-acetylmuramoyl-pentapeptide-transferase [K01000; EC 2.7.8.13]
- murG (MARI_21430): UDP-N-acetylglucosamine transferase [K02563; EC 2.4.1.227]
